Organism: Sphingomonas lacunae. Proteins placed by automatic annotation (unreviewed entries).

Sub-pathway: UDP-alpha-D-glucuronate from UDP-alpha-D-glucose
Step 1 of 1: UDP-glucose 6-dehydrogenase (EC 1.1.1.22). Genes: GV829_08405 (A0A6M4AUT7)
  UDP-alpha-D-glucose + 2 NAD(+) + H2O = UDP-alpha-D-glucuronate + 2 NADH + 3 H(+) [RHEA:23596]

Pathway: UDP-alpha-D-glucuronate biosynthesis (nucleotide-sugar biosynthesis) in Sphingomonas lacunae.
